Organism: Boechera stricta
Source: PlantRegMap
Method: promoter motif matches that lie in conserved elements or pass the FunTFBS conservation filter

Targets with a functional binding site (FunTFBS) (71):
Bostr.0556s0095 Bostr.0556s0508 Bostr.0556s0653 Bostr.0556s0695 Bostr.0568s0283 Bostr.10064s0022 Bostr.10273s0075 Bostr.10273s0091 Bostr.11568s0006 Bostr.11793s0066 Bostr.12659s0210 Bostr.12659s0212 Bostr.12659s0338 Bostr.13129s0079 Bostr.13129s0116 Bostr.13158s0032 Bostr.13175s0035 Bostr.13671s0418 Bostr.1460s0050 Bostr.15697s0172 Bostr.15774s0066 Bostr.15774s0279 Bostr.15774s0280 Bostr.18473s0190 Bostr.18473s0191
Bostr.18473s0281 Bostr.19424s0448 Bostr.19424s0711 Bostr.19424s1017 Bostr.20505s0035 Bostr.20505s0096 Bostr.20903s0201 Bostr.22157s0112 Bostr.22252s0010 Bostr.2392s0043 Bostr.25375s0023 Bostr.25463s0047 Bostr.25993s0066 Bostr.25993s0138 Bostr.25993s0469 Bostr.25993s0571 Bostr.26833s0514 Bostr.26833s0624 Bostr.26833s0737 Bostr.26833s0830 Bostr.26959s0185 Bostr.26959s0187 Bostr.27991s0145 Bostr.27991s0164 Bostr.28625s0315
Bostr.2902s0048 Bostr.2902s0165 Bostr.2902s0222 Bostr.29827s0211 Bostr.2983s0112 Bostr.3640s0099 Bostr.5022s0066 Bostr.5022s0084 Bostr.5022s0133 Bostr.5763s0031 Bostr.6864s0206 Bostr.7128s0094 Bostr.7128s0491 Bostr.7128s0569 Bostr.7867s0222 Bostr.7867s0327 Bostr.7867s0549 Bostr.7867s0923 Bostr.7867s1071 Bostr.7867s1249 Bostr.7867s1382

Targets with a motif in a conserved element (156):
Bostr.25463s0064, Bostr.25993s0513, Bostr.7128s0138, Bostr.15697s0094, Bostr.2902s0187, Bostr.22252s0270, Bostr.5022s0003, Bostr.23794s0526, Bostr.28625s0022, Bostr.25219s0267, Bostr.18473s0089, Bostr.13129s0120, Bostr.3148s0088, Bostr.26959s0350, Bostr.22252s0263, Bostr.11793s0023, Bostr.2618s0066, Bostr.6251s0051, Bostr.18351s0422, Bostr.3148s0264, Bostr.26833s0010, Bostr.10273s0023, Bostr.22252s0269, Bostr.13158s0220, Bostr.7128s0137,
Bostr.20041s0002, Bostr.6864s0169, Bostr.5022s0053, Bostr.7867s0984, Bostr.7867s0155, Bostr.19424s0156, Bostr.25463s0324, Bostr.2902s0214, Bostr.25993s0488, Bostr.26092s0002, Bostr.7128s0275, Bostr.7867s0384, Bostr.25219s0323, Bostr.19424s0773, Bostr.3640s0026, Bostr.0568s0555, Bostr.26675s0338, Bostr.15654s0003, Bostr.7867s1568, Bostr.10040s0201, Bostr.18351s0196, Bostr.5022s0043, Bostr.13175s0092, Bostr.13671s0392, Bostr.30275s0151,
Bostr.3288s0065, Bostr.12659s0246, Bostr.25463s0373, Bostr.18473s0179, Bostr.2902s0233, Bostr.22252s0328, Bostr.26833s0259, Bostr.3288s0105, Bostr.25993s0242, Bostr.2983s0085, Bostr.30275s0421, Bostr.3877s0033, Bostr.0568s0398, Bostr.0556s0733, Bostr.3148s0023, Bostr.13158s0002, Bostr.20505s0018, Bostr.30275s0144, Bostr.12659s0138, Bostr.9638s0033, Bostr.4824s0026, Bostr.10273s0448, Bostr.22252s0187, Bostr.25219s0289, Bostr.13158s0163,
Bostr.29827s0215, Bostr.29344s0016, Bostr.10199s0159, Bostr.23794s0357, Bostr.26833s0677, Bostr.7867s0475, Bostr.13129s0197, Bostr.3288s0047, Bostr.8819s0145, Bostr.1460s0147, Bostr.22252s0108, Bostr.4824s0023, Bostr.28625s0294, Bostr.25542s0230, Bostr.19424s0766, Bostr.25849s0017, Bostr.20129s0235, Bostr.26833s0609, Bostr.25219s0365, Bostr.1460s0087, Bostr.19424s0637, Bostr.20129s0365, Bostr.13158s0143, Bostr.25993s0004, Bostr.25993s0243,
Bostr.2618s0033, Bostr.23794s0039, Bostr.23794s0188, Bostr.28625s0163, Bostr.8819s0121, Bostr.26527s0410, Bostr.26675s0023, Bostr.2128s0106, Bostr.20903s0102, Bostr.19424s0422, Bostr.15697s0168, Bostr.7867s1541, Bostr.5022s0143, Bostr.21942s0014, Bostr.22252s0032, Bostr.15774s0059, Bostr.0556s0195, Bostr.3148s0076, Bostr.7867s1303, Bostr.26833s0924, Bostr.11793s0022, Bostr.7867s0635, Bostr.26833s0542, Bostr.12659s0387, Bostr.19424s0285,
Bostr.23794s0025, Bostr.23794s0092, Bostr.18351s0286, Bostr.7867s1058, Bostr.26527s0125, Bostr.25993s0300, Bostr.24513s0199, Bostr.20903s0066, Bostr.18473s0062, Bostr.12302s0130, Bostr.26959s0355, Bostr.9638s0032, Bostr.7128s0615, Bostr.26833s0021, Bostr.29827s0266, Bostr.1460s0136, Bostr.17584s0017, Bostr.25219s0236, Bostr.3148s0278, Bostr.26675s0136, Bostr.10040s0302, Bostr.6251s0076, Bostr.28625s0106, Bostr.6864s0114, Bostr.2392s0062,
Bostr.26833s0526, Bostr.7867s0686, Bostr.19424s0125, Bostr.26833s0710, Bostr.19424s0592, Bostr.26959s0112

Regulon: Bostr.19424s0897 targets
